Protein biosynthesis > ribosome biogenesis > large ribosomal subunit (LSU) > LSU proteome > component RPL10
Ananas comosus, MapMan bin assignment (PLAZA 5.0)

Identifier: 17.1.2.1.9
Parent bin: Protein biosynthesis > ribosome biogenesis > large ribosomal subunit (LSU) > LSU proteome

Genes assigned to this bin (3):
- Aco018664
- Aco030837
- LOC109728371 (60S ribosomal protein L10)
